A KEGG organism pathway
Organism: Vollenhovia emeryi (Eukaryotes > Animals > Insects > Hymenoptera)
Derived from the reference map by orthology, which does not show that the pathway is active here.

Interactions and regulation (reference wiring, genes placed by orthology):
  Key: -> activation, -| inhibition, => induced expression, =| repressed expression, --- binding, -+- dissociation, ..> indirect effect, -/- lost interaction, ... state change.
  babo phosphorylates Smox
  the complex of EndoA/EndoB + Cbl --- Egfr/105565532 [FGFR2]
  the complex of lqf + Eps-15 --- Egfr/105565532 [FGFR2]
  Cbl group (Cbl, Nedd4, Traf6, elgi, Smurf, Su(dx)) ubiquitinates Egfr/105565532 [FGFR2]
  Src64B phosphorylates 105567484 [CAV3]
  Vps45 --- Rbsn-5
  Rbsn-5 --- Past1
  Past1 --- Rip11
  Rip11 --- Rab11
  Vps60 --- Vps4
  Vps4 --- Vta1
  105563894 [CHMP7] --- shrb
  shrb --- ALiX
  Chmp1 --- the complex of Vps4 + Vta1; Vps2
  Hrs --- Stam
  Mvb12 --- ALiX

Genes:
  PIP5K59B (105565932): phosphatidylinositol 4-phosphate 5-kinase type-1 alpha-like isoform X1 [K00889; EC 2.7.1.68]
  Gprk1 (105564800): beta-adrenergic-receptor kinase [K00910; EC 2.7.11.15]
  Pld (105561603): phospholipase D1 isoform X1 [K01115; EC 3.1.4.4]
  shi (105564704): dynamin isoform X1 [K01528; EC 3.6.5.5]
  Traf6 (105567281): TNF receptor-associated factor 6-A [K03175; EC 2.3.2.27]
  Hsc70-1 (105559195): heat shock 70 kDa protein cognate 4 [K03283]
  Hsc70-4 (105559502): heat shock 70 kDa protein cognate 4 [K03283]
  105564391: partitioning defective protein 3 [K04237]
  Egfr (105567241): epidermal growth factor receptor [K04361; EC 2.7.10.1]
  105559736: cdc42 homolog [K04393]
  105567073: cdc42 homolog [K04393]
  krz (105561722): beta-arrestin-1 isoform X1 [K04439]
  105565462: phosrestin-2-like isoform X1 [K04439]
  Rho1 (105563805): ras-like GTP-binding protein Rho1 isoform X1 [K04513]
  Clc (105570516): clathrin light chain isoform X1 [K04644]
  Chc (105569605): clathrin heavy chain [K04646]
  babo (105567251): TGF-beta receptor type-1 [K04674; EC 2.7.11.30]
  Smurf (105565638): E3 ubiquitin-protein ligase SMURF2 [K04678; EC 2.3.2.26]
  Sara (105564288): MAD, mothers against decapentaplegic interacting protein [K04679]
  Stam (105567784): signal transducing adapter molecule 1 isoform X1 [K04705]
  Cbl (105568325): E3 ubiquitin-protein ligase CBL-B isoform X1 [K04707; EC 2.3.2.27]
  105565532: fibroblast growth factor receptor 2 [K05093; EC 2.7.10.1]
  Su(dx) (105569518): E3 ubiquitin-protein ligase Su(dx) isoform X1 [K05633; EC 2.3.2.26]
  Src64B (105570150): tyrosine-protein kinase Src64B isoform X1 [K05704; EC 2.7.10.2]
  Arpc5 (105560913): actin-related protein 2/3 complex subunit 5 [K05754]
  Arpc4 (105568249): actin-related protein 2/3 complex subunit 4 isoform X1 [K05755]
  Arpc3A (105561320): actin-related protein 2/3 complex subunit 3 [K05756]
  Arpc1 (105569099): actin-related protein 2/3 complex subunit 1A [K05757]
  Arpc2 (105567519): probable actin-related protein 2/3 complex subunit 2 [K05758]
  aPKC (105568762): atypical protein kinase C iota type [K06069; EC 2.7.11.13]
  par-6 (105570556): partitioning defective protein 6 [K06093]
  Lerp (105559547): insulin-like growth factor 2 receptor [K06564]
  Rab35 (105564745): ras-related protein Rab-35 [K07876]
  Rab5 (105564809): ras-related protein Rab-5C [K07888, K07889]
  Rab7 (105561161): ras-related protein Rab-7a [K07897; EC 3.6.5.2]
  Rab8 (105558084): ras-related protein Rab-8A isoform X1 [K07901]
  Rab10 (105570143): ras-related protein Rab-10 [K07903]
  Rab11 (105562361): ras-related protein Rab-11A [K07904]
  Arf79F (105561972): ADP-ribosylation factor 1 [K07937]
  Arf102F (105569638): ADP-ribosylation factor 2 [K07939]
  Arf51F (105567018): ADP-ribosylation factor 6 [K07941]
  Gprk2 (105564122): G protein-coupled receptor kinase [K08291; EC 2.7.11.16]
  cpa (105567693): F-actin-capping protein subunit alpha [K10364]
  cpb (105570377): F-actin-capping protein subunit beta isoform X1 [K10365]
  Khc (105557494): kinesin heavy chain isoform X1 [K10396; EC 5.6.1.3]
  Nedd4 (105562733): E3 ubiquitin-protein ligase Nedd-4 isoform X1 [K10591; EC 2.3.2.26]
  EndoA (105560471): endophilin-A isoform X1 [K11247]
  EndoB (105566776): endophilin-B1 isoform X1 [K11248]
  AP-2alpha (105561653): AP-2 complex subunit alpha [K11824]
  AP-2mu (105563363): AP-2 complex subunit mu [K11826]
  AP-2sigma (105560920): AP-2 complex subunit sigma [K11827]
  105560411: STAM-binding protein [K11866; EC 3.4.19.12]
  elgi (105561262): E3 ubiquitin-protein ligase NRDP1 isoform X1 [K11981; EC 2.3.2.27]
  Hrs (105561489): hepatocyte growth factor-regulated tyrosine kinase substrate [K12182]
  TSG101 (105561252): tumor susceptibility gene 101 protein [K12183]
  Vps37B (105563995): vacuolar protein sorting-associated protein 37B isoform X1 [K12185]
  Vsp37A (105567361): vacuolar protein sorting-associated protein 37A [K12185]
  Mvb12 (105570616): multivesicular body subunit 12B isoform X1 [K12186]
  lsn (105562124): vacuolar-sorting protein SNF8 [K12188]
  Vps25 (105558671): vacuolar protein-sorting-associated protein 25 [K12189]
  Vps36 (105563483): vacuolar protein-sorting-associated protein 36 [K12190]
  Vps2 (105563929): charged multivesicular body protein 2a [K12191]
  Vps24 (105563862): charged multivesicular body protein 3 [K12193]
  shrb (105560694): charged multivesicular body protein 4c [K12194]
  Vps20 (105566202): charged multivesicular body protein 6 [K12195]
  Vps4 (105557626): vacuolar protein sorting-associated protein 4A [K12196]
  Chmp1 (105566051): charged multivesicular body protein 1b [K12197]
  Vps60 (105564370): charged multivesicular body protein 5 [K12198]
  Vta1 (105559542): vacuolar protein sorting-associated protein VTA1 homolog [K12199]
  ALiX (105559215): programmed cell death 6-interacting protein isoform X1 [K12200]
  lqf (105565110): epsin-2 isoform X1 [K12471]
  Eps-15 (105565781): epidermal growth factor receptor substrate 15-like 1 isoform X1 [K12472]
  105559206: low density lipoprotein receptor adapter protein 1-like [K12474]
  Dab (105569678): protein disabled isoform X1 [K12475]
  Vps45 (105561185): vacuolar protein sorting-associated protein 45 [K12479]
  Rbpn-5 (105557795): rab GTPase-binding effector protein 1 isoform X1 [K12480]
  Rbsn-5 (105559081): rabenosyn-5 [K12481]
  105567823: RUN and FYVE domain-containing protein 2 isoform X1 [K12482]
  Past1 (105564499): EH domain-containing protein 3 isoform X1 [K12483]
  Rip11 (105568893): rab11 family-interacting protein 2 [K12484]
  nuf (105560750): uncharacterized protein LOC105560750 isoform X1 [K12485]
  105566300: stromal membrane-associated protein 1 [K12486]
  Git (105558610): ARF GTPase-activating protein GIT1 isoform X1 [K12487]
  Asap (105562342): arf-GAP with SH3 domain, ANK repeat and PH domain-containing protein 2 isoform X1 [K12488]
  CenB1A (105569083): arf-GAP with coiled-coil, ANK repeat and PH domain-containing protein 2 [K12489]
  CenG1A (105566345): centaurin-gamma-1A [K12491]
  ArfGAP1 (105565680): ADP-ribosylation factor GTPase-activating protein 1 isoform X1 [K12492]
  ArfGAP3 (105563947): ADP-ribosylation factor GTPase-activating protein 2 isoform X1 [K12493]
  Efa6 (105560413): PH and SEC7 domain-containing protein 1 isoform X1 [K12494]
  siz (105562407): IQ motif and SEC7 domain-containing protein 1 isoform X1 [K12495]
  Amph (105569866): amphiphysin isoform X1 [K12562]
  105567484: caveolin-3-like isoform X1 [K12959]
  105563894: charged multivesicular body protein 7 [K15053]
  Arp2 (105566993): actin-related protein 2 isoform X1 [K17260]
  Snx1 (105564739): sorting nexin-2 isoform X1 [K17917]
  Snx3 (105562873): sorting nexin-12 [K17918]
  105564655: sorting nexin-4-like isoform X1 [K17919]
  Snx6 (105563817): sorting nexin-6 isoform X1 [K17920]
  step (105565189): cytohesin-1 isoform X1 [K18441]
  Sec71 (105566029): brefeldin A-inhibited guanine nucleotide-exchange protein 2 [K18442]
  garz (105563232): golgi-specific brefeldin A-resistance guanine nucleotide exchange factor 1 [K18443]
  105567050: WAS protein family homolog 1 [K18461]
  FAM21 (105563076): WASH complex subunit FAM21 isoform X1 [K18462]
  CCDC53 (105565727): WASH complex subunit CCDC53 homolog isoform X1 [K18463]
  Strump (105569589): WASH complex subunit strumpellin [K18464]
  SWIP (105570608): WASH complex subunit 7 [K18465]
  Vps26 (105558120): vacuolar protein sorting-associated protein 26B-like [K18466]
  Vps29 (105562831): vacuolar protein sorting-associated protein 29 [K18467]
  Vps35 (105568489): vacuolar protein sorting-associated protein 35 isoform X1 [K18468]
  Arp3 (105557758): actin-related protein 3 [K18584]
  105560319: maspardin [K19367]
  Ist1 (105566055): vacuolar protein sorting-associated protein IST1 [K19476]
  Smox (105566971): mothers against decapentaplegic homolog 3 [K23605]
  105566217: neural Wiskott-Aldrich syndrome protein [K23612]

The pathway described above: Endocytosis - Vollenhovia emeryi
KEGG pathway vem04144
Class: Cellular Processes > Transport and catabolism
